Glutathione metabolism - Roseateles depolymerans
KEGG pathway rdp00480
Organism: Roseateles depolymerans (Prokaryotes > Bacteria > Betaproteobacteria > Roseateles)
Projected from a reference pathway through KEGG orthologs, so not all of it need apply to this organism.
Class: Metabolism > Metabolism of other amino acids

[Glutathione biosynthesis, glutamate => glutathione (module M00118, complete in this genome)]
1. L-Glutamate => gamma-L-Glutamyl-L-cysteine. ATP + L-Glutamate + L-Cysteine <=> ADP + Orthophosphate + gamma-L-Glutamyl-L-cysteine (R00894, EC 6.3.2.2). Catalysed by glutamate---cysteine ligase: RD2015_395, RD2015_872; glutamate---cysteine ligase / carboxylate-amine ligase: RD2015_4526.
2. gamma-L-Glutamyl-L-cysteine => Glutathione. ATP + gamma-L-Glutamyl-L-cysteine + Glycine <=> ADP + Orthophosphate + Glutathione (R00497, EC 6.3.2.3). Catalysed by glutathione synthase: RD2015_401.

[Further reactions]
5-Oxoproline => L-Glutamate. ATP + 5-Oxoproline + 2 H2O <=> ADP + Orthophosphate + L-Glutamate (R00251, EC 3.5.2.9). Catalysed by 5-oxoprolinase (ATP-hydrolysing) subunit A: RD2015_2171.
Glutathione => Glutathione disulfide. Hydrogen peroxide + 2 Glutathione <=> Glutathione disulfide + 2 H2O (R00274, EC 1.11.1.9). Catalysed by glutathione peroxidase: RD2015_258, RD2015_4560.
Glutathione => Cys-Gly + L-Glutamate. Glutathione + H2O <=> Cys-Gly + L-Glutamate (R00494, EC 3.4.19.13). Catalysed by gamma-glutamyltranspeptidase / glutathione hydrolase: RD2015_2553, RD2015_3982.
Cys-Gly => Glycine + L-Cysteine. Cys-Gly + H2O <=> L-Cysteine + Glycine (R00899, EC 3.4.11.1, 3.4.11.2). Catalysed by leucyl aminopeptidase: RD2015_2261, RD2015_4816; aminopeptidase N: RD2015_1613.
Glutathione + L-Amino acid => (5-L-Glutamyl)-L-amino acid + Cys-Gly. Glutathione + L-Amino acid <=> Cys-Gly + (5-L-Glutamyl)-L-amino acid (R01262, EC 2.3.2.2). Catalysed by gamma-glutamyltranspeptidase / glutathione hydrolase: RD2015_2553, RD2015_3982.
RX + Glutathione => R-S-Glutathione. RX + Glutathione <=> Halide + R-S-Glutathione (R03522, EC 2.5.1.18). Catalysed by glutathione S-transferase: RD2015_122, RD2015_302, RD2015_412, RD2015_4201, RD2015_441, RD2015_4751, RD2015_645, RD2015_653.
R-S-Glutathione => R-S-Cysteinylglycine + L-Glutamate. R-S-Glutathione + H2O <=> R-S-Cysteinylglycine + L-Glutamate (R03916, EC 2.3.2.2). Catalysed by gamma-glutamyltranspeptidase / glutathione hydrolase: RD2015_2553, RD2015_3982.
R-S-Cysteinylglycine => S-Substituted L-cysteine + Glycine. R-S-Cysteinylglycine + H2O <=> S-Substituted L-cysteine + Glycine (R04951, EC 3.4.11.1, 3.4.11.2). Catalysed by leucyl aminopeptidase: RD2015_2261, RD2015_4816; aminopeptidase N: RD2015_1613.
Glutathione <=> Cys-Gly + 5-Oxoproline (R11861, EC 4.3.2.7). Catalysed by glutathione-specific gamma-glutamylcyclotransferase: RD2015_2380.
Glutathione => Glutathione disulfide. 2 Glutathione + ROOH <=> Glutathione disulfide + H2O + ROH (R12578, EC 1.11.1.27). Catalysed by glutaredoxin/glutathione-dependent peroxiredoxin: RD2015_564.
NADP+ => NADPH. Isocitrate + NADP+ <=> 2-Oxoglutarate + CO2 + NADPH + H+ (R00267, EC 1.1.1.42). Catalysed by isocitrate dehydrogenase: RD2015_3296.
NADP+ => NADPH. beta-D-Glucose 6-phosphate + NADP+ <=> D-Glucono-1,5-lactone 6-phosphate + NADPH + H+ (R02736, EC 1.1.1.363, 1.1.1.49). Catalysed by glucose-6-phosphate 1-dehydrogenase: RD2015_992.
Putrescine => Spermidine. S-Adenosylmethioninamine + Putrescine <=> 5'-Methylthioadenosine + Spermidine (R01920, EC 2.5.1.16). Catalysed by spermidine synthase: RD2015_3023.
Cadaverine => Aminopropylcadaverine. S-Adenosylmethioninamine + Cadaverine <=> 5'-Methylthioadenosine + Aminopropylcadaverine (R08359, EC 2.5.1.16). Catalysed by spermidine synthase: RD2015_3023.

[Compounds on the reference map, across all species]
NADPH; NADP+; Acetyl-CoA; L-Glutamate; Glycine; Glutathione; Ascorbate; L-Ornithine; L-Cysteine; Glutathione disulfide; Putrescine; L-Amino acid; Spermidine; gamma-L-Glutamyl-L-cysteine; Spermine; RX; Cys-Gly; Cadaverine; 5-Oxoproline; Trypanothione; R-S-Glutathione; Trypanothione disulfide; Bis-gamma-glutamylcystine; (5-L-Glutamyl)-L-amino acid; Dehydroascorbate; S-Substituted L-cysteine; S-Substituted N-acetyl-L-cysteine; R-S-Cysteinylglycine; Glutathionylspermidine; Glutathionylspermine; Bis(glutathionyl)spermine; Bis(glutathionyl)spermine disulfide; Aminopropylcadaverine; Glutathionylaminopropylcadaverine; Homotrypanothione; Homotrypanothione disulfide; Tryparedoxin; Tryparedoxin disulfide

[Modules complete in this genome]
Glutathione biosynthesis, glutamate => glutathione (M00118)

[Related pathways]
Arginine biosynthesis; Alanine, aspartate and glutamate metabolism; Cysteine and methionine metabolism; Taurine and hypotaurine metabolism; Cyanoamino acid metabolism
